Pyridoxal 5'-phosphate biosynthesis in Macrococcus bovicus

Class: Cofactor biosynthesis. Proteins placed by automatic annotation (unreviewed entries).

Member: pyridoxal 5'-phosphate synthase (glutamine hydrolyzing) (EC 4.3.3.6). Genes: pdxS (ERX55_09000, A0A4R6BYM8)
  aldehydo-D-ribose 5-phosphate + D-glyceraldehyde 3-phosphate + L-glutamine = pyridoxal 5'-phosphate + L-glutamate + phosphate + 3 H2O + H(+) [RHEA:31507]
Member: pyridoxal 5'-phosphate synthase (glutamine hydrolyzing) (EC 4.3.3.6); glutaminase (EC 3.5.1.2). Genes: pdxT (ERX55_08995, A0A4R6BYZ8)
  aldehydo-D-ribose 5-phosphate + D-glyceraldehyde 3-phosphate + L-glutamine = pyridoxal 5'-phosphate + L-glutamate + phosphate + 3 H2O + H(+) [RHEA:31507]
  L-glutamine + H2O = L-glutamate + NH4(+) [RHEA:15889]
